RNA polymerase - Marinobacterium iners
KEGG pathway mgeo03020
Organism: Marinobacterium iners (Prokaryotes > Bacteria > other Gammaproteobacteria > Marinobacterium)
Derived from the reference map by orthology, which does not show that the pathway is active here.
Class: Genetic Information Processing > Transcription

Genes
rpoB (CFI10_01190): DNA-directed RNA polymerase subunit beta [K03043; EC 2.7.7.6]
rpoC (CFI10_01195): DNA-directed RNA polymerase subunit beta' [K03046; EC 2.7.7.6]
CFI10_01350: DNA-directed RNA polymerase subunit alpha [K03040; EC 2.7.7.6]
CFI10_00740: DNA-directed RNA polymerase subunit omega [K03060; EC 2.7.7.6]
